Pathway: Methane metabolism - Pseudomonas atacamensis
KEGG pathway pata00680
Organism: Pseudomonas atacamensis (Prokaryotes > Bacteria > other Gammaproteobacteria > Pseudomonas)
The steps and any description are KEGG's general ones. This genome's genes are matched to them by orthology.
Only part of this genome's gene assignments is listed here.
Class: Metabolism > Energy metabolism

Methane is metabolized principally by methanotrophs and methanogens in the global carbon cycle. Methanotrophs consume methane as the only source of carbon, while methanogens produce methane as a metabolic byproduct. Methylotrophs, which are microorganisms that can obtain energy for growth by oxidizing one-carbon compounds, such as methanol and methane, are situated between methanotrophs and methanogens. Methanogens can obtain energy for growth by converting a limited number of substrates to methane under anaerobic conditions. Three types of methanogenic pathways are known: CO2 to methane, methanol to methane, and acetate to methane. Methanogens use 2-mercaptoethanesulfonate (CoM; coenzyme M) as the terminal methyl carrier in methanogenesis and have four enzymes for CoM biosynthesis. Coenzyme B-Coenzyme M heterodisulfide reductase (Hdr), requiring for the final reaction steps of methanogenic pathway, is divided into two types: cytoplasmic HdrABC in most methanogens and membrane-bound HdrED in Methanosarcina species. In methanotrophs and methyltrophs methane is oxidized to form formaldehyde, which is at the diverging point for further oxidation to CO2 for energy source and assimilation for biosynthesis. There are three pathways that convert formaldehyde to C2 or C3 compounds: serine pathway, ribulose monophosphate pathway, and xylulose monophosphate pathway. The first two pathways are found in prokaryotes and the third is found in yeast. As a special case of methylotrophs, various amines can be used as carbon sources in trimethylamine metabolism.

Serine biosynthesis, glycerate-3P => serine (module M00020, complete in this genome):
1. 3-Phospho-D-glycerate => 3-Phosphonooxypyruvate. 3-Phospho-D-glycerate + NAD+ <=> 3-Phosphonooxypyruvate + NADH + H+ (R01513, EC 1.1.1.95). Catalysed by D-3-phosphoglycerate dehydrogenase / 2-oxoglutarate reductase: serA (JWU58_02145).
2. 3-Phosphonooxypyruvate => O-Phospho-L-serine. O-Phospho-L-serine + 2-Oxoglutarate <=> 3-Phosphonooxypyruvate + L-Glutamate (R04173, EC 2.6.1.52). Catalysed by phosphoserine aminotransferase: serC (JWU58_08530).
3. O-Phospho-L-serine => L-Serine. O-Phospho-L-serine + H2O <=> L-Serine + Orthophosphate (R00582, EC 3.1.3.3). Catalysed by phosphoserine phosphatase: serB (JWU58_24885); phosphoserine / homoserine phosphotransferase: thrH (JWU58_18550).

Formaldehyde assimilation, xylulose monophosphate pathway (module M00344, partly present):
1. Formaldehyde => Glycerone. Reaction R01440.
2. Glycerone => Glycerone phosphate. Reaction R01011.
3. Glycerone phosphate <=> D-Fructose 1,6-bisphosphate. D-Fructose 1,6-bisphosphate <=> Glycerone phosphate + D-Glyceraldehyde 3-phosphate (R01068, EC 4.1.2.13). Catalysed by fructose-bisphosphate aldolase, class II: fba (JWU58_02755).
4. D-Fructose 1,6-bisphosphate => D-Fructose 6-phosphate. D-Fructose 1,6-bisphosphate + H2O <=> D-Fructose 6-phosphate + Orthophosphate (R00762, EC 3.1.3.11). Catalysed by fructose-1,6-bisphosphatase I: JWU58_25625.

Further reactions:
- 2-Phospho-D-glycerate <=> Phosphoenolpyruvate. 2-Phospho-D-glycerate <=> Phosphoenolpyruvate + H2O (R00658, EC 4.2.1.11). Catalysed by enolase 1/2/3: eno (JWU58_21965).
- Phosphoenolpyruvate => Oxaloacetate. Orthophosphate + Oxaloacetate <=> H2O + Phosphoenolpyruvate + CO2 (R00345, EC 4.1.1.31). Catalysed by phosphoenolpyruvate carboxylase: ppc (JWU58_22215).
- Acetyl phosphate <=> Acetyl-CoA. Acetyl-CoA + Orthophosphate <=> CoA + Acetyl phosphate (R00230, EC 2.3.1.8). Catalysed by phosphate acetyltransferase: pta (JWU58_23105).
- Acetate <=> Acetyl-CoA. ATP + Acetate + CoA <=> AMP + Diphosphate + Acetyl-CoA (R00235, EC 6.2.1.1). Catalysed by acetyl-CoA synthetase: acs (JWU58_04960), acs (JWU58_07455), JWU58_13675.
- Formate => CO2. Formate + NAD+ <=> H+ + CO2 + NADH (R00519, EC 1.17.1.9). Catalysed by formate dehydrogenase major subunit: fdnG (JWU58_13085); formate dehydrogenase iron-sulfur subunit: fdxH (JWU58_13090).
- Pyruvate => Phosphoenolpyruvate. ATP + Pyruvate + H2O <=> AMP + Phosphoenolpyruvate + Orthophosphate (R00199, EC 2.7.9.2). Catalysed by pyruvate, water dikinase: ppsA (JWU58_18490).
- Formaldehyde => Formate. Formaldehyde + NAD+ + H2O <=> Formate + NADH + H+ (R00604, EC 1.2.1.46). Catalysed by glutathione-independent formaldehyde dehydrogenase: fdhA (JWU58_03005).
- S-(Hydroxymethyl)glutathione => S-Formylglutathione. S-(Hydroxymethyl)glutathione + NAD+ <=> S-Formylglutathione + NADH + H+ (R06983, EC 1.1.1.284). Catalysed by S-(hydroxymethyl)glutathione dehydrogenase / alcohol dehydrogenase: JWU58_21945.
- S-Formylglutathione => Formate. S-Formylglutathione + H2O <=> Formate + Glutathione (R00527, EC 3.1.2.12). Catalysed by S-formylglutathione hydrolase: fghA (JWU58_21940).

Modules complete in this genome:
- Serine biosynthesis, glycerate-3P => serine (M00020)
